MapMan bin: Protein homeostasis > proteolysis > metallopeptidase activities > M3-class metalloprotease
Species: Marchantia polymorpha
Database: MapMan bin assignment (PLAZA 5.0)
Identifier: 19.4.5.1
Parent bin: Protein homeostasis > proteolysis > metallopeptidase activities

Genes assigned to this bin (3):
- Mapoly0080s0066
- Mapoly0137s0031
- Mapoly0001s0567
